# Raoultella ornithinolytica WSC3

Carbohydrate-active enzymes of this genome, by CAZy family (locus or protein name [GenBank protein]).
Taxonomy ID: 54291
Lineage: cellular organisms; Bacteria; Pseudomonadati; Pseudomonadota; Gammaproteobacteria; Enterobacterales; Enterobacteriaceae; Klebsiella
Glycoside Hydrolases (GH) in 63 proteins; GlycosylTransferases (GT) in 48 proteins; Polysaccharide Lyases (PL) in 3 proteins; Carbohydrate Esterases (CE) in 4 proteins; Carbohydrate-Binding Modules (CBM) in 11 proteins

GH1 (7): ACHQJA_06650 [XKA36049.1]; ACHQJA_05395 [XKA35825.1]; ACHQJA_07995 [XKA36297.1]; ACHQJA_17995 [XKA33345.1]; ACHQJA_04220 [XKA35617.1]; ACHQJA_11760 [XKA36982.1]; ACHQJA_19635 [XKA33642.1]
GH2 (2): ACHQJA_26365 (LacZ) [XKA37548.1]; ACHQJA_12335 [XKA37084.1]
GH3 (3): ACHQJA_14820 [XKA32743.1]; ACHQJA_08035 (BglX) [XKA36305.1]; ACHQJA_15920 (NagZ) [XKA32955.1]
GH4 (5): ACHQJA_00480 [XKA34921.1]; ACHQJA_14990 [XKA32775.1]; ACHQJA_00095 [XKA34857.1]; ACHQJA_24350 [XKA34501.1]; ACHQJA_23635 [XKA34366.1]
GH5 (1): ACHQJA_12700 [XKA37149.1]
GH8 (1): ACHQJA_01160 (BcsZ) [XKA35045.1]
GH8+GT2 (1): ACHQJA_01150 (BcsA) (fragment) [XKA35043.1]
GH13 (3): ACHQJA_00930 [XKA35005.1]; ACHQJA_09030 (AmyA) [XKA36482.1]; ACHQJA_23625 (TreC) [XKA34364.1]
GH18 (1): ACHQJA_15160 [XKA32809.1]
GH20 (1): ACHQJA_23600 [XKA34360.1]
GH23 (5): ACHQJA_06345 (MltF) [XKA37275.1]; ACHQJA_09930 (EmtA) [XKA36647.1]; ACHQJA_24635 [XKA34557.1]; ACHQJA_03875 (MltC) [XKA35549.1]; ACHQJA_22445 (SltY) [XKA34159.1]
GH23+CBM50+CBM50 (1): ACHQJA_21295 (MltD) [XKA33949.1]
GH24 (3): ACHQJA_17150 [XKA33185.1]; ACHQJA_09225 [XKA36516.1]; ACHQJA_15495 [XKA32875.1]
GH31 (1): ACHQJA_17965 [XKA33339.1]
GH32 (2): ACHQJA_19620 [XKA33639.1]; ACHQJA_04625 [XKA35686.1]
GH36 (1): ACHQJA_25815 [XKA34757.1]
GH37 (2): ACHQJA_09975 [XKA36656.1]; ACHQJA_01220 [XKA35057.1]
GH42 (2): ACHQJA_23800 [XKA34398.1]; ACHQJA_20195 [XKA33740.1]
GH43 (1): ACHQJA_21850 [XKA34046.1]
GH43+CBM91 (1): ACHQJA_23415 [XKA34325.1]
GH53 (1): ACHQJA_20200 [XKA33741.1]
GH77 (1): ACHQJA_01725 (MalQ) [XKA35152.1]
GH88 (1): ACHQJA_03740 [XKA35526.1]
GH102 (1): ACHQJA_04845 (MltA) [XKA35721.1]
GH103 (1): ACHQJA_05475 (MltB) [XKA35841.1]
GH105 (1): ACHQJA_09420 [XKA36553.1]
GH127 (1): ACHQJA_00840 [XKA34989.1]
GH154 (1): ACHQJA_03730 [XKA35524.1]
GH186 (2): ACHQJA_13735 [XKA32546.1]; ACHQJA_16130 (MdoG) [XKA32996.1]
GHnc (4): ACHQJA_12525 [XKA37120.1]; ACHQJA_00935 [XKA35006.1]; ACHQJA_14630 [XKA32706.1]; ACHQJA_26745 [XKA37512.1]
GT2 (14): ACHQJA_01435 [XKA35098.1]; ACHQJA_16125 (MdoH) [XKA32995.1]; ACHQJA_08505 [XKA36394.1]; ACHQJA_00660 [XKA34954.1]; ACHQJA_08410 (fragment) [XKA36375.1]; ACHQJA_01360 (ArnC) [XKA35083.1]; ACHQJA_20980 [XKA33892.1]; ACHQJA_00725 [XKA34967.1]; ACHQJA_01130 (BcsA) [XKA35040.1]; ACHQJA_08400 [XKA36373.1]; ACHQJA_08405 [XKA36374.1]; ACHQJA_08420 [XKA36377.1]; ACHQJA_08495 [XKA36392.1]; ACHQJA_00650 [XKA34952.1]
GT4 (4): ACHQJA_00665 [XKA34955.1]; ACHQJA_08415 (fragment) [XKA36376.1]; ACHQJA_08500 [XKA36393.1]; ACHQJA_00670 [XKA34956.1]
GT5 (2): ACHQJA_01685 (GlgA) [XKA35144.1]; ACHQJA_26455 (GlgA) [XKA37562.1]
GT9 (5): ACHQJA_00700 (RfaC) [XKA34962.1]; ACHQJA_00675 (RfaQ) [XKA34957.1]; ACHQJA_00705 (RfaF) [XKA34963.1]; ACHQJA_00685 [XKA34959.1]; ACHQJA_15225 [XKA32822.1]
GT19 (1): ACHQJA_21445 (LpxB) [XKA33971.1]
GT20 (1): ACHQJA_09405 (OtsA) [XKA36550.1]
GT26 (1): ACHQJA_25375 (WecG) [XKA34682.1]
GT28 (1): ACHQJA_21950 (MurG) [XKA34066.1]
GT30 (1): ACHQJA_00655 (WaaA) [XKA34953.1]
GT35 (3): ACHQJA_01690 (GlgP) [XKA35145.1]; ACHQJA_01720 (MalP) [XKA35151.1]; ACHQJA_26460 (GlgP) [XKA37563.1]
GT51 (5): ACHQJA_13010 (fragment) [XKA37205.1]; ACHQJA_21600 (MrcB) [XKA34000.1]; ACHQJA_01820 (MrcA) [XKA35171.1]; ACHQJA_06525 (PbpC) [XKA36025.1]; ACHQJA_02700 (MtgA) [XKA35337.1]
GT56 (1): ACHQJA_25385 [XKA34684.1]
GT73 (1): ACHQJA_00695 [XKA34961.1]
GT83 (1): ACHQJA_01375 (ArnT) [XKA35086.1]
GT111+GT8 (1): ACHQJA_08485 [XKA36390.1]
GT119 (2): ACHQJA_18830 (MrdB) [XKA33492.1]; ACHQJA_21955 (FtsW) [XKA34067.1]
GT120 (1): ACHQJA_25380 (WzyE) [XKA34683.1]
GT121 (1): ACHQJA_00690 [XKA34960.1]
PL9 (1): ACHQJA_26165 [XKA34820.1]
PL22 (2): ACHQJA_04600 [XKA35681.1]; ACHQJA_04635 [XKA35688.1]
CE4 (1): ACHQJA_16485 (PuuE) [XKA33060.1]
CE8 (1): ACHQJA_18275 [XKA33401.1]
CE9 (1): ACHQJA_18680 (NagA) [XKA33470.1]
CE11 (1): ACHQJA_21920 (LpxC) [XKA34060.1]
CBM34+GH13 (1): ACHQJA_20630 (MalZ) [XKA33824.1]
CBM41+CBM48+GH13 (1): ACHQJA_21615 (PulA) [XKA34003.1]
CBM48+GH13 (3): ACHQJA_01675 (GlgX) [XKA35142.1]; ACHQJA_26445 (GlgB) [XKA37560.1]; ACHQJA_01670 (GlgB) [XKA35141.1]
CBM50 (3): ACHQJA_04290 (ActS) [XKA35629.1]; ACHQJA_05215 (NlpD) [XKA35791.1]; ACHQJA_09510 (MepM) [XKA36571.1]